S-adenosyl-L-methionine biosynthesis in Salinimonas marina

Class: Amino-acid biosynthesis. Proteins placed by automatic annotation (unreviewed entries).

Sub-pathway: S-adenosyl-L-methionine from L-methionine
Step 1 of 1: methionine adenosyltransferase (EC 2.5.1.6). Genes: metK (IT774_13420, A0A7S9HCH7)
  L-methionine + ATP + H2O = S-adenosyl-L-methionine + phosphate + diphosphate [RHEA:21080]
